Vibrio neptunius DEN11
======================

Carbohydrate-active enzymes of this genome, by CAZy family (locus or protein name [GenBank protein]).
Taxonomy ID: 170651
Lineage: cellular organisms; Bacteria; Pseudomonadati; Pseudomonadota; Gammaproteobacteria; Vibrionales; Vibrionaceae; Vibrio
Glycoside Hydrolases (GH) in 38 proteins; GlycosylTransferases (GT) in 34 proteins; Polysaccharide Lyases (PL) in 1 proteins; Carbohydrate Esterases (CE) in 3 proteins; Auxiliary Activitys (AA) in 2 proteins; Carbohydrate-Binding Modules (CBM) in 22 proteins

GH1
  ACPUEL_21895 [XRO04231.1]
GH3
  ACPUEL_02660 (NagZ) [XRO01486.1]
GH9
  ACPUEL_13450 [XRO00575.1]
GH13
  ACPUEL_12400 (TreC) [XRO00376.1]
  ACPUEL_23830 [XRO03182.1]
  ACPUEL_23530 [XRO03127.1]
  ACPUEL_19670 [XRO04050.1]
  ACPUEL_19260 [XRO03972.1]
GH13+CBM26
  ACPUEL_06535 [XRO02205.1]
GH18+CBM5
  ACPUEL_22770 [XRO02983.1]
GH18+CBM73
  ACPUEL_16495 [XRO03457.1]
GH19
  ACPUEL_04970 [XRO02494.1]
  ACPUEL_21800 [XRO04230.1]
  ACPUEL_05010 [XRO02495.1]
GH19+CBM5
  ACPUEL_03275 [XRO01597.1]
GH20
  ACPUEL_03525 [XRO01645.1]
  ACPUEL_13460 [XRO00577.1]
GH23
  ACPUEL_11665 [XRO00257.1]
  ACPUEL_03455 (MltF) [XRO01632.1]
  ACPUEL_02735 [XRO01501.1]
  ACPUEL_02700 (SltY) [XRO01494.1]
  ACPUEL_14075 (MltC) [XRO00688.1]
GH23+CBM50+CBM50+CBM50
  ACPUEL_12510 [XRO00396.1]
GH24
  ACPUEL_22965 [XRO03021.1]
GH32
  ACPUEL_09520 [XRN99858.1]
GH36
  ACPUEL_10625 [XRO00065.1]
GH73
  ACPUEL_11980 (FlgJ) [XRO00298.1]
GH77
  ACPUEL_22465 (MalQ) [XRO02924.1]
GH94
  ACPUEL_13465 [XRO00578.1]
GH102
  ACPUEL_03195 (MltA) [XRO01581.1]
GH103
  ACPUEL_10990 [XRO00132.1]
GHnc
  ACPUEL_19010 [XRO04271.1]
  ACPUEL_08155 [XRO02519.1]
  ACPUEL_02075 [XRO02474.1]
GT1
  ACPUEL_02180 [XRO01397.1]
GT2
  ACPUEL_10140 [XRN99974.1]
  ACPUEL_00670 [XRO01136.1]
  ACPUEL_00830 [XRO01167.1]
  ACPUEL_08520 [XRN99673.1]
  ACPUEL_09030 [XRN99767.1]
GT4
  ACPUEL_23600 [XRO03140.1]
  ACPUEL_00745 [XRO01150.1]
  ACPUEL_23575 [XRO03135.1]
  ACPUEL_08475 [XRN99664.1]
  ACPUEL_00855 [XRO01171.1]
  ACPUEL_08485 [XRN99666.1]
  ACPUEL_08480 [XRN99665.1]
  ACPUEL_08515 [XRN99672.1]
GT5
  ACPUEL_10805 (GlgA) [XRO00099.1]
GT9
  ACPUEL_00725 (WaaF) [XRO01146.1]
  ACPUEL_00665 [XRO01135.1]
  ACPUEL_00675 [XRO01137.1]
GT19
  ACPUEL_12555 (LpxB) [XRO00403.1]
GT25
  ACPUEL_00735 [XRO01148.1]
GT26
  ACPUEL_23610 [XRO03142.1]
GT28
  ACPUEL_13015 (MurG) [XRO00493.1]
GT30
  ACPUEL_00710 (WaaA) [XRO01143.1]
GT32
  ACPUEL_00715 [XRO01144.1]
GT35
  ACPUEL_22460 [XRO02923.1]
GT51
  ACPUEL_13515 (MrcB) [XRO00587.1]
  ACPUEL_14940 [XRO00834.1]
GT119
  ACPUEL_13020 (FtsW) [XRO00494.1]
  ACPUEL_12325 (RodA) [XRO00365.1]
GT121
  ACPUEL_24030 [XRO03222.1]
  ACPUEL_08495 [XRN99668.1]
  ACPUEL_00740 [XRO01149.1]
GTnc
  ACPUEL_08505 [XRN99670.1]
  ACPUEL_00720 [XRO01145.1]
PLnc
  ACPUEL_23620 [XRO03144.1]
CE4
  ACPUEL_22310 (PuuE) [XRO02893.1]
CE9
  ACPUEL_03550 (NagA) [XRO01650.1]
CE11
  ACPUEL_12990 (LpxC) [XRO00488.1]
AA10+CBM5
  ACPUEL_05130 [XRO01943.1]
  ACPUEL_17220 [XRO03589.1]
CBM5+CBM5
  ACPUEL_22565 [XRO02944.1]
CBM5+CBM73+GH18
  ACPUEL_12735 [XRO00437.1]
CBM12
  ACPUEL_05090 [XRO01936.1]
CBM13
  ACPUEL_07890 [XRO02459.1]
CBM13+CBM13
  ACPUEL_05050 [XRO01928.1]
CBM41+CBM48+GH13+GH13
  ACPUEL_23715 (PulA) [XRO03161.1]
CBM48+GH13
  ACPUEL_23635 (GlgX) [XRO03147.1]
  ACPUEL_22470 (GlgB) [XRO02925.1]
CBM50
  ACPUEL_24430 [XRO03296.1]
  ACPUEL_13715 (NlpD) [XRO00622.1]
  ACPUEL_20575 [XRO04218.1]
CBM50+CBM50+CBM50
  ACPUEL_01395 [XRO01262.1]
CBMnc
  ACPUEL_20580 [XRO04219.1]